Pathway: C5-Branched dibasic acid metabolism - Polycladomyces abyssicola
KEGG pathway pabs00660
Organism: Polycladomyces abyssicola (Prokaryotes > Bacteria > Bacilli > Polycladomyces)
Genes are placed on KEGG's reference pathway by orthology. The organism may not use every step.
Class: Metabolism > Carbohydrate metabolism

Isoleucine biosynthesis, pyruvate => 2-oxobutanoate (module M00535, partly present):
(1) Pyruvate => (R)-2-Methylmalate. Reaction R07399. No gene is listed for this step.
(2) (R)-2-Methylmalate <=> 2-Methylmaleate. (R)-2-Methylmalate <=> 2-Methylmaleate + H2O (R03896, EC 4.2.1.35). Catalysed by 3-isopropylmalate/(R)-2-methylmalate dehydratase large subunit: leuC (JIR001_25500); 3-isopropylmalate/(R)-2-methylmalate dehydratase small subunit: leuD (JIR001_25510).
(3) 2-Methylmaleate <=> D-erythro-3-Methylmalate. 2-Methylmaleate + H2O <=> D-erythro-3-Methylmalate (R03898, EC 4.2.1.35). Catalysed by 3-isopropylmalate/(R)-2-methylmalate dehydratase large subunit: leuC; 3-isopropylmalate/(R)-2-methylmalate dehydratase small subunit: leuD.
(4) D-erythro-3-Methylmalate <=> 2-Oxobutanoate. 2-Oxobutanoate + CO2 + NADH + H+ <=> D-erythro-3-Methylmalate + NAD+ (R00994, EC 1.1.1.85). Catalysed by 3-isopropylmalate dehydrogenase: leuB (JIR001_09060).

Further reactions:
- Pyruvate => (S)-2-Acetolactate. (S)-2-Acetolactate + CO2 <=> 2 Pyruvate (R00226, EC 2.2.1.6). Catalysed by acetolactate synthase I/II/III large subunit: ilvB (JIR001_09020); acetolactate synthase I/III small subunit: ilvH (JIR001_09030).
- Itaconate <=> Itaconyl-CoA. ATP + Itaconate + CoA <=> ADP + Orthophosphate + Itaconyl-CoA (R02404, EC 6.2.1.5). Catalysed by succinyl-CoA synthetase alpha subunit: sucD (JIR001_18680); succinyl-CoA synthetase beta subunit: sucC (JIR001_18690).
